One subsystem of EMBL GEMs Bartonella doshiae NCTC 12862 ATCC 700133, a genome-scale metabolic model of Bartonella doshiae NCTC 12862 ATCC 700133: 17 reactions and 14 genes.
The model file names no subsystems; reactions are grouped by the subsystem or pathway that their identifiers have in BiGG, VMH, KEGG or MetaCyc, so a group may be only a fragment of its pathway.

reaction | equation | compartment | EC | gene rule | PMID
4-aminobutyrate transaminase | 4-Aminobutanoate + 2-Oxoglutarate → L-Glutamate + Succinic semialdehyde | cytosol | 2.6.1.19 | WP_004857119.1 | -
N-acetylglutamate synthase | Acetyl-CoA + L-Glutamate → N-Acetyl-L-glutamate + CoA + H+ | cytosol | 2.3.1.1 | WP_004855203.1 | -
Acetylglutamate kinase | N-Acetyl-L-glutamate + ATP → N-Acetyl-L-glutamyl 5-phosphate + ADP | cytosol | 2.7.2.8 | WP_004856160.1 | -
N-acetyl-g-glutamyl-phosphate reductase | N-Acetyl-L-glutamate 5-semialdehyde + NADP+ + Phosphate ⇌ N-Acetyl-L-glutamyl 5-phosphate + H+ + NADPH | cytosol | 1.2.1.38 | WP_004855597.1 | -
Acetylornithine transaminase | N2-Acetyl-L-ornithine + 2-Oxoglutarate ⇌ N-Acetyl-L-glutamate 5-semialdehyde + L-Glutamate | cytosol | 2.6.1.11 | WP_004857119.1 | -
Glutamate 5-kinase | ATP + L-Glutamate → ADP + L-Glutamate 5-phosphate | cytosol | 2.7.2.11 | WP_004855343.1 | -
Glutamate-5-semialdehyde dehydrogenase | L-Glutamate 5-phosphate + H+ + NADPH → L-Glutamate 5-semialdehyde + NADP+ + Phosphate | cytosol | 1.2.1.41 | WP_004855341.1 | -
L-glutamate 5-semialdehyde dehydratase (spontaneous) | L-Glutamate 5-semialdehyde → 1-Pyrroline-5-carboxylate + H+ + H2O | cytosol | - | none (spontaneous) | -
1-pyrroline-5-carboxylate dehydrogenase | 1-Pyrroline-5-carboxylate + 2 H2O + NAD+ → L-Glutamate + H+ + NADH | cytosol | 1.5.1.12 | - | -
Succinate-semialdehyde dehydrogenase (NADP) | H2O + NADP+ + Succinic semialdehyde → 2 H+ + NADPH + Succinate | cytosol | 1.2.1.79 | WP_004854205.1 | -
Aminopeptidase (pro-gly) | H2O + L-Prolinylglycine → Glycine + L-Proline | cytosol | - | WP_004854940.1 or WP_004855471.1 | -
Carbamoyl-phosphate synthase (glutamine-hydrolysing) | 2 ATP + L-Glutamine + H2O + Bicarbonate → 2 ADP + Carbamoyl phosphate + L-Glutamate + 2 H+ + Phosphate | cytosol | 6.3.5.5 | WP_004855909.1 | -
Ornithine carbamoyltransferase | Carbamoyl phosphate + Ornithine ⇌ L-Citrulline + H+ + Phosphate | cytosol | 2.1.3.3 | WP_004857122.1 | -
Argininosuccinate synthase | L-Aspartate + ATP + L-Citrulline → AMP + N(omega)-(L-Arginino)succinate + H+ + Diphosphate | cytosol | 6.3.4.5 | WP_004856201.1 | -
Argininosuccinate lyase | N(omega)-(L-Arginino)succinate ⇌ L-Arginine + Fumarate | cytosol | 4.3.2.1 | WP_004856275.1 | -
Ornithine Decarboxylase | H+ + Ornithine → CO2 + Putrescine | cytosol | 4.1.1.17 | WP_004856068.1 | -
Ornithine transaminase | 2-Oxoglutarate + Ornithine → L-Glutamate + L-Glutamate 5-semialdehyde | cytosol | 2.6.1.13 | WP_004857119.1 | -

Subsystem: Arginine and proline metabolism